# Teichoic acid biosynthesis - Oxalobacter vibrioformis
KEGG pathway ovb00552
Organism: Oxalobacter vibrioformis (Prokaryotes > Bacteria > Betaproteobacteria > Oxalobacter)
The steps and any description are KEGG's general ones. This genome's genes are matched to them by orthology.
Only part of this genome's gene assignments is listed here.
Class: Metabolism > Glycan biosynthesis and metabolism

Teichoic acids (TAs) are a class of cell surface glycopolymers found in the cell wall of Gram-positive bacteria. They are anionic polymers consisting of glycerol phosphate (GroP) or ribitol phosphate (RboP) repeat units linked by phosphodiester bonds. There are two types of teichoic acids: wall teichoic acid (WTA), which is attached to peptidoglycan by a disaccharide linkage unit, and lipoteichoic acid (LTA), which is attached to the plasma membrane by the Glc-DAG anchor. The repat units of both WTA and LTA may further be modified by glycosyl residues and/or D-alanine esters, generating structural variations.

Reactions
* di-trans,poly-cis-Undecaprenyl diphosphate => di-trans,poly-cis-Undecaprenyl phosphate. di-trans,poly-cis-Undecaprenyl diphosphate + H2O <=> di-trans,poly-cis-Undecaprenyl phosphate + Orthophosphate (R05627, EC 3.6.1.27). Catalysed by undecaprenyl-diphosphatase: NB640_08470.
